L-lysine biosynthesis via DAP pathway in Mobilisporobacter senegalensis

Class: Amino-acid biosynthesis. Proteins placed by automatic annotation (unreviewed entries).

Sub-pathway: (S)-tetrahydrodipicolinate from L-aspartate
Step 1 of 4: aspartate kinase (EC 2.7.2.4). Genes: EDD66_11916 (A0A3N1X554)
  L-aspartate + ATP = 4-phospho-L-aspartate + ADP [RHEA:23776]
Step 3 of 4: 4-hydroxy-tetrahydrodipicolinate synthase (EC 4.3.3.7). Genes: dapA (EDD66_10876, A0A3N1XI35), dapA (EDD66_101122, A0A3N1XY25)
  L-aspartate 4-semialdehyde + pyruvate = (2S,4S)-4-hydroxy-2,3,4,5-tetrahydrodipicolinate + H2O + H(+) [RHEA:34171]
Step 4 of 4: 4-hydroxy-tetrahydrodipicolinate reductase (EC 1.17.1.8). Genes: dapB (EDD66_101121, A0A3N1XY30)
  (S)-2,3,4,5-tetrahydrodipicolinate + NADP(+) + H2O = (2S,4S)-4-hydroxy-2,3,4,5-tetrahydrodipicolinate + NADPH + H(+) [RHEA:35331]
  (S)-2,3,4,5-tetrahydrodipicolinate + NAD(+) + H2O = (2S,4S)-4-hydroxy-2,3,4,5-tetrahydrodipicolinate + NADH + H(+) [RHEA:35323]

Sub-pathway: DL-2,6-diaminopimelate from (S)-tetrahydrodipicolinate
Step 1 of 1: diaminopimelate dehydrogenase (EC 1.4.1.16). Genes: EDD66_101341 (A0A3N1XYP1)
  meso-2,6-diaminopimelate + NADP(+) + H2O = (S)-2-amino-6-oxoheptanedioate + NH4(+) + NADPH + H(+) [RHEA:13561]

Sub-pathway: LL-2,6-diaminopimelate from (S)-tetrahydrodipicolinate (aminotransferase route)
Step 1 of 1: LL-diaminopimelate aminotransferase (EC 2.6.1.83). Genes: dapL (EDD66_106144, A0A3N1XRM2)
  (2S,6S)-2,6-diaminopimelate + 2-oxoglutarate = (S)-2,3,4,5-tetrahydrodipicolinate + L-glutamate + H2O + H(+) [RHEA:23988]

Sub-pathway: DL-2,6-diaminopimelate from LL-2,6-diaminopimelate
Step 1 of 1: diaminopimelate epimerase (EC 5.1.1.7). Genes: dapF (EDD66_106145, A0A3N1XMN2)
  (2S,6S)-2,6-diaminopimelate = meso-2,6-diaminopimelate [RHEA:15393]
